One subsystem of EMBL GEMs Nonomuraea pusilla DSM 43357, a genome-scale metabolic model of Nonomuraea pusilla DSM 43357: 11 reactions and 15 genes.
The model file names no subsystems; reactions are grouped by the subsystem or pathway that their identifiers have in BiGG, VMH, KEGG or MetaCyc, so a group may be only a fragment of its pathway.

- Nicotinamide adenine dinucleotide phosphate + Beta D glucose 6 phosphate → 6-phospho-D-glucono-1,5-lactone + H+ + Nicotinamide adenine dinucleotide phosphate - reduced in the cytosol. Beta-D-Glucose-6-phosphate NADP+ 1-oxoreductase (EC 1.1.1.49), encoded by WP_091103117.1.
- D-Glucose 6-phosphate + Nicotinamide adenine dinucleotide phosphate ⇌ 6-phospho-D-glucono-1,5-lactone + H+ + Nicotinamide adenine dinucleotide phosphate - reduced in the cytosol. Glucose 6-phosphate dehydrogenase (EC 1.1.1.49), encoded by WP_055503712.1 or WP_091103117.1.
- 6-phospho-D-glucono-1,5-lactone + H2O → 6-Phospho-D-gluconate + H+ in the cytosol. 6-phosphogluconolactonase (EC 3.1.1.31), encoded by WP_055500928.1 or WP_091099830.1.
- 6-Phospho-D-gluconate → 2-Dehydro-3-deoxy-D-gluconate 6-phosphate + H2O in the cytosol. 6-phosphogluconate dehydratase (EC 4.2.1.12), encoded by WP_091103115.1.
- 2-Dehydro-3-deoxy-D-gluconate 6-phosphate → Glyceraldehyde 3-phosphate + Pyruvate in the cytosol. 2-dehydro-3-deoxy-phosphogluconate aldolase (EC 4.1.2.55), encoded by WP_055502750.1 or WP_091101998.1.
- Glyceraldehyde 3-phosphate + Sedoheptulose 7-phosphate ⇌ D-Erythrose 4-phosphate + D-Fructose 6-phosphate in the cytosol. Transaldolase (EC 2.2.1.2), encoded by WP_055500931.1.
- D-Erythrose 4-phosphate + D-Xylulose 5-phosphate ⇌ D-Fructose 6-phosphate + Glyceraldehyde 3-phosphate in the cytosol. Transketolase (EC 2.2.1.1), encoded by WP_055500932.1 or WP_055509673.1.
- Alpha-D-Ribose 5-phosphate + D-Xylulose 5-phosphate ⇌ Glyceraldehyde 3-phosphate + Sedoheptulose 7-phosphate in the cytosol. Transketolase (EC 2.2.1.1), encoded by WP_055500932.1 or WP_055509673.1.
- 6-Phospho-D-gluconate + Nicotinamide adenine dinucleotide phosphate → CO2 + Nicotinamide adenine dinucleotide phosphate - reduced + D-Ribulose 5-phosphate in the cytosol. Phosphogluconate dehydrogenase (EC 1.1.1.44), encoded by WP_055504155.1 or WP_091101398.1.
- D-Ribulose 5-phosphate ⇌ D-Xylulose 5-phosphate in the cytosol. Ribulose 5-phosphate 3-epimerase (EC 5.1.3.1), encoded by WP_055503110.1.
- Alpha-D-Ribose 5-phosphate ⇌ D-Ribulose 5-phosphate in the cytosol. Ribose-5-phosphate isomerase (EC 5.3.1.6), encoded by WP_055507164.1 or WP_055510372.1.

Subsystem: Pentose phosphate pathway